A KEGG organism pathway
Organism: Agelaius tricolor (tricolored blackbird) (Eukaryotes > Animals > Birds > Passeriformes)
The steps and any description are KEGG's general ones. This genome's genes are matched to them by orthology.
Only part of this genome's gene assignments is listed here.

Reaction sequence 1:
(1) Propanoyl-CoA => (S)-Methylmalonyl-CoA. ATP + Propanoyl-CoA + HCO3- <=> ADP + Orthophosphate + (S)-Methylmalonyl-CoA (R01859, EC 6.4.1.3). Catalysed by propionyl-CoA carboxylase alpha subunit: PCCA (139591806); propionyl-CoA carboxylase beta subunit: PCCB (139594846).
(2) (S)-Methylmalonyl-CoA <=> (R)-Methylmalonyl-CoA. (R)-Methylmalonyl-CoA <=> (S)-Methylmalonyl-CoA (R02765, EC 5.1.99.1). Catalysed by methylmalonyl-CoA/ethylmalonyl-CoA epimerase: MCEE (139596935).
(3) (R)-Methylmalonyl-CoA <=> Succinyl-CoA (R00833, EC 5.4.99.2). Catalysed by methylmalonyl-CoA mutase: MMUT (139599735).

Reaction sequence 2 (genes listed for only part of it):
(1) Propanoyl-CoA <=> Propenoyl-CoA. Electron-transferring flavoprotein + Propanoyl-CoA <=> Reduced electron-transferring flavoprotein + Propenoyl-CoA (R04432, EC 1.3.8.1). Catalysed by butyryl-CoA dehydrogenase: ACADS (139598768). Alternatively: Propanoyl-CoA + Oxygen <=> Propenoyl-CoA + Hydrogen peroxide (R12356, EC 1.3.3.6). Catalysed by acyl-CoA oxidase: ACOX3 (139599823), ACOX1 (139602780).
(2) Propenoyl-CoA <=> 3-Hydroxypropionyl-CoA. 3-Hydroxypropionyl-CoA <=> Propenoyl-CoA + H2O (R03045, EC 4.2.1.17). Catalysed by enoyl-CoA hydratase: ECHS1 (139595426); enoyl-CoA hydratase / 3-hydroxyacyl-CoA dehydrogenase / 3,2-trans-enoyl-CoA isomerase: EHHADH (139594834); enoyl-CoA hydratase / long-chain 3-hydroxyacyl-CoA dehydrogenase: HADHA (139584866).
(3) 3-Hydroxypropionyl-CoA => 3-Hydroxypropanoate. 3-Hydroxypropanoate + CoA <=> 3-Hydroxypropionyl-CoA + H2O (R03158, EC 3.1.2.4). Catalysed by 3-hydroxyisobutyryl-CoA hydrolase: HIBCH (139593524).
(4) 3-Hydroxypropanoate <=> 3-Oxopropanoate. Reaction R01608.
(5) 3-Oxopropanoate => Acetyl-CoA. 3-Oxopropanoate + CoA + NAD+ <=> Acetyl-CoA + CO2 + NADH + H+ (R00705, EC 1.2.1.18, 1.2.1.27). Catalysed by malonate-semialdehyde dehydrogenase (acetylating) / methylmalonate-semialdehyde dehydrogenase: ALDH6A1 (139589936). Alternatively: 3-Oxopropanoate + CoA + NADP+ <=> Acetyl-CoA + CO2 + NADPH + H+ (R00706, EC 1.2.1.18). Catalysed by malonate-semialdehyde dehydrogenase (acetylating) / methylmalonate-semialdehyde dehydrogenase: ALDH6A1.

Further reactions:
  Propanoyl-CoA <=> Propionyladenylate. Propionyladenylate + CoA <=> AMP + Propanoyl-CoA (R00926, EC 6.2.1.1, 6.2.1.17). Catalysed by acetyl-CoA synthetase: ACSS1 (139585621), 139589933, ACSS2 (139599617); propionyl-CoA synthetase: ACSS3 (139588243).
  Propionyladenylate <=> Propanoate. ATP + Propanoate <=> Diphosphate + Propionyladenylate (R01354, EC 6.2.1.1, 6.2.1.17). Catalysed by acetyl-CoA synthetase: ACSS1, 139589933, ACSS2; propionyl-CoA synthetase: ACSS3.
  Thiamin diphosphate + 2-Oxobutanoate => 2-(alpha-Hydroxypropyl)thiamine diphosphate. 2-Oxobutanoate + Thiamin diphosphate <=> 2-(alpha-Hydroxypropyl)thiamine diphosphate + CO2 (R10996, EC 1.2.4.4). Catalysed by 2-oxoisovalerate dehydrogenase E1 component subunit alpha: BCKDHA (139585778); 2-oxoisovalerate dehydrogenase E1 component subunit beta: BCKDHB (139598146).
  2-(alpha-Hydroxypropyl)thiamine diphosphate + Enzyme N6-(lipoyl)lysine <=> Enzyme N6-(S-propyldihydrolipoyl)lysine + Thiamin diphosphate (R10997, EC 1.2.4.4). Catalysed by 2-oxoisovalerate dehydrogenase E1 component subunit alpha: BCKDHA; 2-oxoisovalerate dehydrogenase E1 component subunit beta: BCKDHB.
  Enzyme N6-(S-propyldihydrolipoyl)lysine => Enzyme N6-(dihydrolipoyl)lysine + Propanoyl-CoA. Propanoyl-CoA + Enzyme N6-(dihydrolipoyl)lysine <=> CoA + Enzyme N6-(S-propyldihydrolipoyl)lysine (R10998, EC 2.3.1.168). Catalysed by 2-oxoisovalerate dehydrogenase E2 component (dihydrolipoyl transacylase): DBT (139594281).
  Enzyme N6-(dihydrolipoyl)lysine => Enzyme N6-(lipoyl)lysine. Enzyme N6-(dihydrolipoyl)lysine + NAD+ <=> Enzyme N6-(lipoyl)lysine + NADH + H+ (R07618, EC 1.8.1.4). Catalysed by dihydrolipoyl dehydrogenase: DLD (139588477).
  beta-Alanine <=> 3-Oxopropanoate. beta-Alanine + 2-Oxoglutarate <=> 3-Oxopropanoate + L-Glutamate (R00908, EC 2.6.1.19). Catalysed by 4-aminobutyrate aminotransferase / (S)-3-amino-2-methylpropionate transaminase: ABAT (139598210).
  Acetyl-CoA => Malonyl-CoA. ATP + Acetyl-CoA + HCO3- <=> ADP + Orthophosphate + Malonyl-CoA (R00742, EC 6.4.1.2). Catalysed by acetyl-CoA carboxylase / biotin carboxylase 2: ACACB (139598613); acetyl-CoA carboxylase / biotin carboxylase 1: ACACA (139600120).
  Malonyl-CoA => Acetyl-CoA. Malonyl-CoA <=> Acetyl-CoA + CO2 (R00233, EC 4.1.1.9). Catalysed by malonyl-CoA decarboxylase: MLYCD (139596450).
  (S)-Methylmalonyl-CoA => Propanoyl-CoA. (S)-Methylmalonyl-CoA <=> Propanoyl-CoA + CO2 (R00923, EC 4.1.1.-). Catalysed by ethylmalonyl-CoA/methylmalonyl-CoA decarboxylase: ECHDC1 (139594806).
  (S)-Methylmalonate semialdehyde => Propanoyl-CoA. (S)-Methylmalonate semialdehyde + CoA + NAD+ <=> Propanoyl-CoA + CO2 + NADH + H+ (R00935, EC 1.2.1.27). Catalysed by malonate-semialdehyde dehydrogenase (acetylating) / methylmalonate-semialdehyde dehydrogenase: ALDH6A1.
  Succinate <=> Succinyl-CoA. GTP + Succinate + CoA <=> GDP + Orthophosphate + Succinyl-CoA (R00432, EC 6.2.1.4). Catalysed by succinyl-CoA synthetase alpha subunit: SUCLG1 (139599705); succinyl-CoA synthetase beta subunit: SUCLG2 (139595776), SUCLA2 (139600251).
  2-Hydroxybutanoic acid <=> 2-Oxobutanoate. 2-Hydroxybutanoic acid + NAD+ <=> 2-Oxobutanoate + NADH + H+ (R01000, EC 1.1.1.27). Catalysed by L-lactate dehydrogenase: LDHB (139587894), 139590321.

This pathway is Propanoate metabolism - Agelaius tricolor (tricolored blackbird).
KEGG pathway atrc00640
Class: Metabolism > Carbohydrate metabolism

Modules complete in this genome:
  Propanoyl-CoA metabolism, propanoyl-CoA => succinyl-CoA (M00741)
